MapMan bin: Nutrient uptake > phosphorus assimilation > phosphate signalling > transcription factor (PHR1)
Species: Eragrostis curvula
Database: MapMan bin assignment (PLAZA 5.0)
Identifier: 25.3.1.1
Parent bin: Nutrient uptake > phosphorus assimilation > phosphate signalling

Genes assigned to this bin (2):
- EJB05_06794
- EJB05_12933
